Biosynthesis of various plant secondary metabolites - Paenilisteria weihenstephanensis
KEGG pathway lwi00999
Organism: Paenilisteria weihenstephanensis (Prokaryotes > Bacteria > Bacilli > Paenilisteria)
The steps and any description are KEGG's general ones. This genome's genes are matched to them by orthology.
Class: Metabolism > Biosynthesis of other secondary metabolites

Reactions
* L-Methionine => S-Adenosyl-L-methionine. Orthophosphate + Diphosphate + S-Adenosyl-L-methionine <=> ATP + L-Methionine + H2O (R00177, EC 2.5.1.6). Catalysed by S-adenosylmethionine synthetase: UE46_10260.
* cis-beta-D-Glucosyl-2-hydroxycinnamate => cis-2-Hydroxycinnamate. cis-beta-D-Glucosyl-2-hydroxycinnamate + H2O <=> cis-2-Hydroxycinnamate + D-Glucose (R04998, EC 3.2.1.21). Catalysed by beta-glucosidase: UE46_01110, UE46_13470, UE46_14550.
* 3-Dehydroshikimate => 3,5-Dehydroshikimate. 3-Dehydroshikimate + NADP+ <=> 3,5-Dehydroshikimate + NADPH + H+ (R12885, EC 1.1.1.25). Catalysed by shikimate dehydrogenase: UE46_09200.
